CTP biosynthesis via salvage pathway in Klebsiella indica

Class: Pyrimidine metabolism. Proteins placed by automatic annotation (unreviewed entries).

Sub-pathway: CTP from cytidine
Step 1 of 3: uridine/cytidine kinase (EC 2.7.1.48). Genes: udk (FE839_05790, A0A5R9LLH3)
  cytidine + ATP = CMP + ADP + H(+) [RHEA:24674]
  uridine + ATP = UMP + ADP + H(+) [RHEA:16825]
